OAS1: predicted functional interactions
Reactome functional interaction network. Organism: Homo sapiens.

OAS1 has a predicted functional interaction (classifier score) with IFI44 (0.89), ISG15 (0.90), OASL (0.92), RIGI (0.94).